Organism: Alteromonas mediterranea DE. Proteins placed by automatic annotation (unreviewed entries).

Sub-pathway: ppGpp from GDP
Step 1 of 1: guanosine-3',5'-bis(diphosphate) 3'-diphosphatase (EC 3.1.7.2). Genes: MADE_1000770 (F2G2U3)
  guanosine 3',5'-bis(diphosphate) + H2O = GDP + diphosphate + H(+) [RHEA:14253]

Sub-pathway: ppGpp from GTP
Step 2 of 2: guanosine-5'-triphosphate,3'-diphosphate diphosphatase (EC 3.6.1.40). Genes: gppA (MADE_1002845, F2G7D7)
  guanosine 3'-diphosphate 5'-triphosphate + H2O = guanosine 3',5'-bis(diphosphate) + phosphate + H(+) [RHEA:13073]

Pathway: ppGpp biosynthesis (purine metabolism) in Alteromonas mediterranea DE.
